Histidine metabolism - Candidatus Odyssella acanthamoebae
KEGG pathway paca00340
Organism: Candidatus Odyssella acanthamoebae (Prokaryotes > Bacteria > Alphaproteobacteria > Odyssella)
Projected from a reference pathway through KEGG orthologs, so not all of it need apply to this organism.
Class: Metabolism > Amino acid metabolism

## Reactions
* L-Histidine => Urocanate. L-Histidine <=> Urocanate + Ammonia (R01168, EC 4.3.1.3). Catalysed by histidine ammonia-lyase: ID47_05935.
* L-Histidine => Histamine. L-Histidine <=> Histamine + CO2 (R01167, EC 4.1.1.22). Catalysed by histidine decarboxylase: ID47_00865.
* N-Methylhistamine => Methylimidazole acetaldehyde. N-Methylhistamine + H2O + Oxygen <=> Methylimidazole acetaldehyde + Ammonia + Hydrogen peroxide (R04674, EC 1.4.3.4). Catalysed by monoamine oxidase: ID47_07820.
